Urate degradation in Hasllibacter halocynthiae

Class: Purine metabolism. Proteins placed by automatic annotation (unreviewed entries).

Other members. Genes: BCF33_1399 (A0A2T0X9Z4)
